Pathway: Alanine, aspartate and glutamate metabolism - Thiovibrio sp. Mzg5
KEGG pathway thiv00250
Organism: Thiovibrio sp. Mzg5
Projected from a reference pathway through KEGG orthologs, so not all of it need apply to this organism.
Only part of this genome's gene assignments is listed here.
Class: Metabolism > Amino acid metabolism

## Reactions
- L-Aspartate => N-(L-Arginino)succinate. ATP + L-Citrulline + L-Aspartate <=> AMP + Diphosphate + N-(L-Arginino)succinate (R01954, EC 6.3.4.5). Catalysed by argininosuccinate synthase: argG (MDB5_21730).
